Nitrate reduction (assimilation) in Deinococcus grandis

Class: Nitrogen metabolism. Proteins placed by automatic annotation (unreviewed entries).

Other members. Genes: DEIGR_200148 (A0A100HM51)
